Organism: Rattus norvegicus (translated from human by orthology)
Evidence: text mining, prediction, high-throughput screens or automatic expansion of pathway diagrams; not curated as such by hand

Text-mined or predicted regulation:
Transcription factors without a cited paper, each regulates transcription of [this gene product]: A6IYS9 [ReMap, DoRothEA confidence D]; Ets1, Hnf4a, Tal1, Tfap2c [PAZAR, DoRothEA confidence D]; Foxa1 [JASPAR, PAZAR, DoRothEA confidence C]; Six5 [ENCODE-proximal]

Target: Fastkd1
Identifier: D3ZFR0